One subsystem of Gut microbiome atlas model msp_1435, a genome-scale metabolic model of unclassified Clostridiales 2 (metagenomic species pangenome msp_1435): 3 reactions.
The model file names no subsystems; reactions are grouped by the subsystem or pathway that their identifiers have in BiGG, VMH, KEGG or MetaCyc, so a group may be only a fragment of its pathway.

reaction | equation | compartment | EC | gene rule | PMID
acetaldehyde:NAD+ oxidoreductase (CoA-acetylating) | NAD + CoA + Acetaldehyde → NADH + Acetyl-CoA + H+ | cytosol | 1.2.1.10 | - | -
Succinyl-CoA:acetyl-CoA C-acyltransferase | CoA + 3-Oxoadipyl-CoA → Acetyl-CoA + Succinyl-CoA | cytosol | 2.3.1.16, 2.3.1.174 | - | -
S-Adenosyl-L-methionine:caffeoyl-CoA 3-O-methyltransferase | S-Adenosyl-L-methionine + Caffeoyl-CoA → S-Adenosyl-homocysteine + H+ + Feruloyl-CoA | cytosol | 2.1.1.104 | - | -

Subsystem: Phenylalanine metabolism